Coenzyme metabolism > chlorophyll metabolism > chlorophyll biosynthesis > Mg-protoporphyrin IX O-methyltransferase (CHLM)
Trifolium pratense, MapMan bin assignment (PLAZA 5.0)

Identifier: 7.13.1.2
Parent bin: Coenzyme metabolism > chlorophyll metabolism > chlorophyll biosynthesis

Genes assigned to this bin (1):
- TPR.G12963
